4-aminobutanoate degradation in Hyaloscypha hepaticicola

Class: Amino-acid degradation. Proteins placed by automatic annotation (unreviewed entries).

Member: succinate-semialdehyde dehydrogenase (NAD(+)) (EC 1.2.1.24); succinate-semialdehyde dehydrogenase [NAD(P)(+)] (EC 1.2.1.16); succinate-semialdehyde dehydrogenase (NADP(+)) (EC 1.2.1.79). Genes: NA56DRAFT_587184 (A0A2J6PF07), NA56DRAFT_670781 (A0A2J6Q641)
  succinate semialdehyde + NAD(+) + H2O = succinate + NADH + 2 H(+) [RHEA:13217]
  succinate semialdehyde + NADP(+) + H2O = succinate + NADPH + 2 H(+) [RHEA:13213]
